A0A8I6AP48
Organism: Rattus norvegicus (translated from human by orthology)
Evidence: text mining, prediction, high-throughput screens or automatic expansion of pathway diagrams; not curated as such by hand
Identifier: A0A8I6AP48

Text-mined or predicted regulation:
- Transcription factors without a cited paper, each regulates transcription of A0A8I6AP48: E2f4 [PAZAR, DoRothEA confidence D]; Nrif1 [ReMap, DoRothEA confidence D]